Butanoate metabolism - Pelagibacterium halotolerans
KEGG pathway phl00650
Organism: Pelagibacterium halotolerans (Prokaryotes > Bacteria > Alphaproteobacteria > Pelagibacterium)
Derived from the reference map by orthology, which does not show that the pathway is active here.
Class: Metabolism > Carbohydrate metabolism

Reactions:
  Acetyl-CoA <=> Acetoacetyl-CoA. 2 Acetyl-CoA <=> CoA + Acetoacetyl-CoA (R00238, EC 2.3.1.9). Catalysed by acetyl-CoA C-acetyltransferase: KKY_2317, KKY_2324, KKY_2524.
  Succinate semialdehyde => Succinate. Succinate semialdehyde + NAD+ + H2O <=> Succinate + NADH + H+ (R00713, EC 1.2.1.16). Catalysed by succinate-semialdehyde dehydrogenase / glutarate-semialdehyde dehydrogenase: KKY_2636, KKY_2742, KKY_3643.
  Succinate semialdehyde => Succinate. Succinate semialdehyde + NADP+ + H2O <=> Succinate + NADPH + H+ (R00714, EC 1.2.1.16, 1.2.1.79). Catalysed by succinate-semialdehyde dehydrogenase / glutarate-semialdehyde dehydrogenase: KKY_2636, KKY_2742, KKY_3643.
  Acetoacetate => Acetoacetyl-CoA. ATP + Acetoacetate + CoA <=> AMP + Diphosphate + Acetoacetyl-CoA (R01357, EC 6.2.1.16). Catalysed by acetoacetyl-CoA synthetase: KKY_2316.
  Succinate <=> Fumarate. Quinone + Succinate <=> Hydroquinone + Fumarate (R02164, EC 1.3.5.1). Catalysed by succinate dehydrogenase flavoprotein subunit: KKY_3199; succinate dehydrogenase iron-sulfur subunit: KKY_3198; succinate dehydrogenase cytochrome b subunit: KKY_3201; succinate dehydrogenase membrane anchor subunit: KKY_3200.
  Pyruvate => (S)-2-Acetolactate. (S)-2-Acetolactate + CO2 <=> 2 Pyruvate (R00226, EC 2.2.1.6). Catalysed by acetolactate synthase I/II/III large subunit: KKY_1086, KKY_1936, KKY_2635, KKY_3738, KKY_3758, KKY_3796; acetolactate synthase I/III small subunit: KKY_1935.
  Crotonoyl-CoA <=> (S)-3-Hydroxybutanoyl-CoA. (S)-3-Hydroxybutanoyl-CoA <=> Crotonoyl-CoA + H2O (R03026, EC 4.2.1.150, 4.2.1.17). Catalysed by short-chain-enoyl-CoA hydratase: KKY_2680; 3-hydroxyacyl-CoA dehydrogenase / enoyl-CoA hydratase / 3-hydroxybutyryl-CoA epimerase: KKY_2525.
  (S)-3-Hydroxybutanoyl-CoA <=> Acetoacetyl-CoA. (S)-3-Hydroxybutanoyl-CoA + NAD+ <=> Acetoacetyl-CoA + NADH + H+ (R01975, EC 1.1.1.35). Catalysed by 3-hydroxyacyl-CoA dehydrogenase / enoyl-CoA hydratase / 3-hydroxybutyryl-CoA epimerase: KKY_2525.
  (S)-3-Hydroxybutanoyl-CoA <=> (R)-3-Hydroxybutanoyl-CoA (R03276, EC 5.1.2.3). Catalysed by 3-hydroxyacyl-CoA dehydrogenase / enoyl-CoA hydratase / 3-hydroxybutyryl-CoA epimerase: KKY_2525.
  (R)-3-Hydroxybutanoyl-CoA <=> Crotonoyl-CoA. (R)-3-Hydroxybutanoyl-CoA <=> Crotonoyl-CoA + H2O (R03027, EC 4.2.1.55). Catalysed by 3-hydroxybutyryl-CoA dehydratase: KKY_2675.
  4-Hydroxybutanoic acid <=> Succinate semialdehyde. 4-Hydroxybutanoic acid + NAD+ <=> Succinate semialdehyde + NADH + H+ (R01644, EC 1.1.1.61). Catalysed by 4-hydroxybutyrate dehydrogenase: KKY_2679.
  Maleic acid <=> Fumarate (R01087, EC 5.2.1.1). Catalysed by maleate isomerase: KKY_3786.
  2-Hydroxyglutarate <=> 2-Hydroxyglutaryl-CoA. Acetyl-CoA + 2-Hydroxyglutarate <=> Acetate + 2-Hydroxyglutaryl-CoA (R04000, EC 2.8.3.12). Catalysed by glutaconate CoA-transferase, subunit A: KKY_256; glutaconate CoA-transferase, subunit B: KKY_255.
